Protein pupylation in Nocardioides antri

Class: Protein modification. Proteins placed by automatic annotation (unreviewed entries).

Other members. Genes: pafA (F0U47_03960, A0A5B1M8X7)
